Organism: Mucinivorans hirudinis. Proteins placed by automatic annotation (unreviewed entries).

Sub-pathway: L-threonine from L-aspartate
Step 1 of 5: aspartate kinase (EC 2.7.2.4). Genes: BN938_1165 (A0A060R7L2)
  L-aspartate + ATP = 4-phospho-L-aspartate + ADP [RHEA:23776]
Step 1 of 5: aspartate kinase (EC 2.7.2.4); homoserine dehydrogenase (EC 1.1.1.3). Genes: BN938_1530 (A0A060R896)
  L-aspartate + ATP = 4-phospho-L-aspartate + ADP [RHEA:23776]
  L-homoserine + NAD(+) = L-aspartate 4-semialdehyde + NADH + H(+) [RHEA:15757]
  L-homoserine + NADP(+) = L-aspartate 4-semialdehyde + NADPH + H(+) [RHEA:15761]
Step 2 of 5: aspartate-semialdehyde dehydrogenase (EC 1.2.1.11). Genes: asd (BN938_0999, A0A060R7D9)
  L-aspartate 4-semialdehyde + phosphate + NADP(+) = 4-phospho-L-aspartate + NADPH + H(+) [RHEA:24284]

Pathway: L-threonine biosynthesis (amino-acid biosynthesis) in Mucinivorans hirudinis.
